Pathway: Methane metabolism - Mycolicibacterium flavescens
KEGG pathway mflv00680
Organism: Mycolicibacterium flavescens (Prokaryotes > Bacteria > Actinomycetota > Mycolicibacterium)
Derived from the reference map by orthology, which does not show that the pathway is active here.
Class: Metabolism > Energy metabolism

Methane is metabolized principally by methanotrophs and methanogens in the global carbon cycle. Methanotrophs consume methane as the only source of carbon, while methanogens produce methane as a metabolic byproduct. Methylotrophs, which are microorganisms that can obtain energy for growth by oxidizing one-carbon compounds, such as methanol and methane, are situated between methanotrophs and methanogens. Methanogens can obtain energy for growth by converting a limited number of substrates to methane under anaerobic conditions. Three types of methanogenic pathways are known: CO2 to methane, methanol to methane, and acetate to methane. Methanogens use 2-mercaptoethanesulfonate (CoM; coenzyme M) as the terminal methyl carrier in methanogenesis and have four enzymes for CoM biosynthesis. Coenzyme B-Coenzyme M heterodisulfide reductase (Hdr), requiring for the final reaction steps of methanogenic pathway, is divided into two types: cytoplasmic HdrABC in most methanogens and membrane-bound HdrED in Methanosarcina species. In methanotrophs and methyltrophs methane is oxidized to form formaldehyde, which is at the diverging point for further oxidation to CO2 for energy source and assimilation for biosynthesis. There are three pathways that convert formaldehyde to C2 or C3 compounds: serine pathway, ribulose monophosphate pathway, and xylulose monophosphate pathway. The first two pathways are found in prokaryotes and the third is found in yeast. As a special case of methylotrophs, various amines can be used as carbon sources in trimethylamine metabolism.

Serine biosynthesis, glycerate-3P => serine (module M00020, complete in this genome)
(1) 3-Phospho-D-glycerate => 3-Phosphonooxypyruvate. 3-Phospho-D-glycerate + NAD+ <=> 3-Phosphonooxypyruvate + NADH + H+ (R01513, EC 1.1.1.95). Catalysed by D-3-phosphoglycerate dehydrogenase / 2-oxoglutarate reductase: ghrB (NCTC10271_04763), serA (NCTC10271_03412).
(2) 3-Phosphonooxypyruvate => O-Phospho-L-serine. O-Phospho-L-serine + 2-Oxoglutarate <=> 3-Phosphonooxypyruvate + L-Glutamate (R04173, EC 2.6.1.52). Catalysed by phosphoserine aminotransferase: serC (NCTC10271_00732).
(3) O-Phospho-L-serine => L-Serine. O-Phospho-L-serine + H2O <=> L-Serine + Orthophosphate (R00582, EC 3.1.3.3). Catalysed by phosphoserine phosphatase: serB_2 (NCTC10271_03477).

F420 biosynthesis, archaea (module M00378, partly present)
(1) 5-Amino-6-(1-D-ribitylamino)uracil => 5-Amino-5-(4-hydroxybenzyl)-6-(D-ribitylimino)-5,6-dihydrouracil. 5-Amino-6-(1-D-ribitylamino)uracil + L-Tyrosine + S-Adenosyl-L-methionine <=> 5-Amino-5-(4-hydroxybenzyl)-6-(D-ribitylimino)-5,6-dihydrouracil + Iminoglycine + L-Methionine + 5'-Deoxyadenosine (R12161, EC 2.5.1.147). Catalysed by FO synthase: NCTC10271_01195.
(2) 5-Amino-5-(4-hydroxybenzyl)-6-(D-ribitylimino)-5,6-dihydrouracil => 7,8-Didemethyl-8-hydroxy-5-deazariboflavin. 5-Amino-5-(4-hydroxybenzyl)-6-(D-ribitylimino)-5,6-dihydrouracil + S-Adenosyl-L-methionine <=> 7,8-Didemethyl-8-hydroxy-5-deazariboflavin + Ammonia + L-Methionine + 5'-Deoxyadenosine (R12162, EC 4.3.1.32). Catalysed by FO synthase: NCTC10271_01195.
(3) New starting compound: (2S)-2-Phospholactate => (2S)-Lactyl-2-diphospho-5'-guanosine. (2S)-2-Phospholactate + GTP <=> (2S)-Lactyl-2-diphospho-5'-guanosine + Diphosphate (R09397, EC 2.7.7.68). Catalysed by 2-phospho-L-lactate/phosphoenolpyruvate guanylyltransferase: cofC (NCTC10271_03399).
(4) (2S)-Lactyl-2-diphospho-5'-guanosine + 7,8-Didemethyl-8-hydroxy-5-deazariboflavin => Coenzyme F420-0. 7,8-Didemethyl-8-hydroxy-5-deazariboflavin + (2S)-Lactyl-2-diphospho-5'-guanosine <=> Coenzyme F420-0 + GMP (R09398, EC 2.7.8.28). Catalysed by LPPG:FO 2-phospho-L-lactate transferase: NCTC10271_03863.
(5) Coenzyme F420-0 => Coenzyme F420-1. Coenzyme F420-0 + GTP + L-Glutamate <=> Coenzyme F420-1 + GDP + Orthophosphate (R09399, EC 6.3.2.31). Catalysed by dehydro coenzyme F420 reductase / coenzyme F420-0:L-glutamate ligase / coenzyme F420-1:gamma-L-glutamate ligase: NCTC10271_03864.
(6) Coenzyme F420-1 => Coenzyme F420. Coenzyme F420-1 + GTP + L-Glutamate <=> Coenzyme F420 + GDP + Orthophosphate (R09400, EC 6.3.2.34). Catalysed by dehydro coenzyme F420 reductase / coenzyme F420-0:L-glutamate ligase / coenzyme F420-1:gamma-L-glutamate ligase: NCTC10271_03864.

Formaldehyde assimilation, ribulose monophosphate pathway (module M00345, partly present)
(1) D-Ribulose 5-phosphate + Formaldehyde => D-arabino-Hex-3-ulose 6-phosphate. Reaction R05338. No gene is listed for this step.
(2) D-arabino-Hex-3-ulose 6-phosphate => D-Fructose 6-phosphate. Reaction R05339. No gene is listed for this step.
(3) D-Fructose 6-phosphate => D-Fructose 1,6-bisphosphate. ATP + D-Fructose 6-phosphate <=> ADP + D-Fructose 1,6-bisphosphate (R00756, EC 2.7.1.11). Catalysed by ATP-dependent phosphofructokinase / diphosphate-dependent phosphofructokinase: pfkA_1 (NCTC10271_03437).
(4) D-Fructose 1,6-bisphosphate <=> D-Glyceraldehyde 3-phosphate. D-Fructose 1,6-bisphosphate <=> Glycerone phosphate + D-Glyceraldehyde 3-phosphate (R01068, EC 4.1.2.13). Catalysed by fructose-bisphosphate aldolase, class I: fda (NCTC10271_02703); fructose-bisphosphate aldolase, class II: fba (NCTC10271_04639).

Further reactions
* Glycine => L-Serine. 5,10-Methylenetetrahydrofolate + Glycine + H2O <=> Tetrahydrofolate + L-Serine (R00945, EC 2.1.2.1). Catalysed by glycine hydroxymethyltransferase: glyA (NCTC10271_01089).
* 2-Phospho-D-glycerate <=> Phosphoenolpyruvate. 2-Phospho-D-glycerate <=> Phosphoenolpyruvate + H2O (R00658, EC 4.2.1.11). Catalysed by enolase 1/2/3: eno (NCTC10271_00982).
* Phosphoenolpyruvate => Oxaloacetate. Orthophosphate + Oxaloacetate <=> H2O + Phosphoenolpyruvate + CO2 (R00345, EC 4.1.1.31). Catalysed by phosphoenolpyruvate carboxylase: ppc (NCTC10271_02860).
* Oxaloacetate => (S)-Malate. (S)-Malate + NAD+ <=> Oxaloacetate + NADH + H+ (R00342, EC 1.1.1.37). Catalysed by malate dehydrogenase: mdh (NCTC10271_01256).
* Acetate <=> Acetyl phosphate. ATP + Acetate <=> ADP + Acetyl phosphate (R00315, EC 2.7.2.1). Catalysed by acetate kinase: ackA (NCTC10271_04603).
* Acetyl phosphate <=> Acetyl-CoA. Acetyl-CoA + Orthophosphate <=> CoA + Acetyl phosphate (R00230, EC 2.3.1.8). Catalysed by phosphate acetyltransferase: pta (NCTC10271_04604).
* Acetate <=> Acetyl-CoA. ATP + Acetate + CoA <=> AMP + Diphosphate + Acetyl-CoA (R00235, EC 6.2.1.1). Catalysed by acetyl-CoA synthetase: acs (NCTC10271_00372).
* (2R)-3-Sulfolactate => 3-Sulfopyruvate. (2R)-3-Sulfolactate + NAD+ <=> 3-Sulfopyruvate + NADH + H+ (R07136, EC 1.1.1.37). Catalysed by malate dehydrogenase: mdh.
* D-Fructose 1,6-bisphosphate => D-Fructose 6-phosphate. D-Fructose 1,6-bisphosphate + H2O <=> D-Fructose 6-phosphate + Orthophosphate (R00762, EC 3.1.3.11). Catalysed by fructose-1,6-bisphosphatase II: glpX (NCTC10271_01096).
* L-Serine => 5,10-Methylenetetrahydromethanopterin. L-Serine + 5,6,7,8-Tetrahydromethanopterin <=> 5,10-Methylenetetrahydromethanopterin + Glycine + H2O (R09099, EC 2.1.2.1). Catalysed by glycine hydroxymethyltransferase: glyA.
* 2-Phospho-D-glycerate <=> 3-Phospho-D-glycerate (R01518, EC 5.4.2.11). Catalysed by 2,3-bisphosphoglycerate-dependent phosphoglycerate mutase: gpmA_2 (NCTC10271_04484).
* Phosphoenolpyruvate => Enolpyruvoyl-2-diphospho-5'-guanosine. Phosphoenolpyruvate + GTP <=> Enolpyruvoyl-2-diphospho-5'-guanosine + Diphosphate (R12646, EC 2.7.7.105). Catalysed by 2-phospho-L-lactate/phosphoenolpyruvate guanylyltransferase: cofC.
* Enolpyruvoyl-2-diphospho-5'-guanosine + 7,8-Didemethyl-8-hydroxy-5-deazariboflavin => Dehydro coenzyme F420-0. Enolpyruvoyl-2-diphospho-5'-guanosine + 7,8-Didemethyl-8-hydroxy-5-deazariboflavin <=> GMP + Dehydro coenzyme F420-0 (R12648, EC 2.7.8.28). Catalysed by LPPG:FO 2-phospho-L-lactate transferase: NCTC10271_03863.
* Dehydro coenzyme F420-0 => Coenzyme F420-0. Coenzyme F420-0 + FMN <=> Dehydro coenzyme F420-0 + Reduced FMN (R12720, EC 1.3.8.17). Catalysed by dehydro coenzyme F420 reductase / coenzyme F420-0:L-glutamate ligase / coenzyme F420-1:gamma-L-glutamate ligase: NCTC10271_03864.
* Formate => CO2. Formate + NAD+ <=> H+ + CO2 + NADH (R00519, EC 1.17.1.9). Catalysed by formate dehydrogenase major subunit: fdoG (NCTC10271_04299); formate dehydrogenase iron-sulfur subunit: fdnH (NCTC10271_04298).
* S-(Hydroxymethyl)glutathione => S-Formylglutathione. S-(Hydroxymethyl)glutathione + NAD+ <=> S-Formylglutathione + NADH + H+ (R06983, EC 1.1.1.284). Catalysed by S-(hydroxymethyl)glutathione dehydrogenase / alcohol dehydrogenase: flhA_1 (NCTC10271_00115), adhB (NCTC10271_00602).

Compounds on the reference map, across all species
CO2; Pyruvate; Acetyl-CoA; Acetate; Oxaloacetate; Glycine; Glyoxylate; Formate; L-Serine; Formaldehyde; Phosphoenolpyruvate; L-Tyrosine; D-Fructose 6-phosphate; Tetrahydrofolate; Glycerone phosphate; D-Glyceraldehyde 3-phosphate; Methanol; 5,10-Methylenetetrahydrofolate; (S)-Malate; Hydroxypyruvate; Glycerone; 3-Phospho-D-glycerate; D-Ribulose 5-phosphate; Methylamine; Acetyl phosphate; D-Xylulose 5-phosphate; CO; D-Glycerate; 2-Oxoadipate; D-Fructose 1,6-bisphosphate; Tyramine; Dimethylamine; Trimethylamine; Sulfoacetaldehyde; 2-Phospho-D-glycerate; Methanofuran; Coenzyme F420; Formylmethanofuran; O-Phospho-L-serine; S-Formylglutathione; N-Methyl-L-glutamate; Reduced coenzyme F420; Trimethylamine N-oxide; 5,6,7,8-Tetrahydromethanopterin; 5-Formyl-5,6,7,8-tetrahydromethanopterin; Methane; 3-Phosphonooxypyruvate; Coenzyme M; 2-(Methylthio)ethanesulfonate; 5,10-Methenyltetrahydromethanopterin; L-Malyl-CoA; 5,10-Methylenetetrahydromethanopterin; 5-Methyl-5,6,7,8-tetrahydromethanopterin; Coenzyme B; 5-Amino-6-(1-D-ribitylamino)uracil; Coenzyme M 7-mercaptoheptanoylthreonine-phosphate heterodisulfide; 3-Sulfopyruvate; D-arabino-Hex-3-ulose 6-phosphate; (2R)-O-Phospho-3-sulfolactate; (2R)-3-Sulfolactate; S-(Hydroxymethyl)glutathione; (R)-(Homo)2-citrate; 2-Oxopimelate; 2-Oxosuberate; 7-Oxoheptanoic acid; 7-Mercaptoheptanoic acid; 7-Mercaptoheptanoylthreonine; (-)-threo-Iso(homo)2-citrate; (R)-(Homo)3-citrate; (-)-threo-Iso(homo)3-citrate; 5-Methyl-H4SPT; Tetrahydrosarcinapterin; Coenzyme F420-3; Coenzyme F420-1; Coenzyme F420-0; 7,8-Didemethyl-8-hydroxy-5-deazariboflavin; (2S)-Lactyl-2-diphospho-5'-guanosine; (2S)-2-Phospholactate; cis-(Homo)2-aconitate; cis-(Homo)3-aconitate; gamma-Glutamyltyramine; (5-Formylfuran-3-yl)methyl phosphate; [5-(Aminomethyl)furan-3-yl]methyl phosphate; [5-(Aminomethyl)furan-3-yl]methyl diphosphate; (4-{4-[2-(gamma-L-Glutamylamino)ethyl]phenoxymethyl}furan-2-yl)methanamine; 5-Amino-5-(4-hydroxybenzyl)-6-(D-ribitylimino)-5,6-dihydrouracil; Dehydro coenzyme F420-0; Enolpyruvoyl-2-diphospho-5'-guanosine

Modules complete in this genome
* Serine biosynthesis, glycerate-3P => serine (M00020)

Related pathways
* Glycolysis / Gluconeogenesis; Pentose phosphate pathway; Glycine, serine and threonine metabolism; Lysine biosynthesis; Glyoxylate and dicarboxylate metabolism; Other carbon fixation pathways; Riboflavin metabolism; Folate biosynthesis; Nitrogen metabolism; Sulfur metabolism
